Organism: Cucumis sativus L.
Source: MapMan bin assignment (PLAZA 5.0)

Genes assigned to this bin (1):
- CsaV3_3G008130

MapMan bin: Photosynthesis > photophosphorylation > chlororespiration > NADH dehydrogenase-like (NDH) complex > lumen subcomplex L > component PnsL2/PQL1
Identifier: 1.1.8.1.4.2
Parent bin: Photosynthesis > photophosphorylation > chlororespiration > NADH dehydrogenase-like (NDH) complex > lumen subcomplex L
